Fatty acid biosynthesis in Aequorivita viscosa

Class: Lipid metabolism. Proteins placed by automatic annotation (unreviewed entries).

Member: beta-ketoacyl-[acyl-carrier-protein] synthase III (EC 2.3.1.180). Genes: fabH (SAMN04487908_10320, A0A1M6BPG9), fabH (SAMN04487908_12031, A0A1M6KGB6)
  malonyl-[ACP] + acetyl-CoA + H(+) = 3-oxobutanoyl-[ACP] + CO2 + CoA [RHEA:12080]
Member: 3-oxoacyl-[acyl-carrier-protein] reductase (EC 1.1.1.100). Genes: SAMN04487908_10660 (A0A1M6EG54)
  a (3R)-hydroxyacyl-[ACP] + NADP(+) = a 3-oxoacyl-[ACP] + NADPH + H(+) [RHEA:17397]
Member: beta-ketoacyl-[acyl-carrier-protein] synthase I (EC 2.3.1.41); beta-ketoacyl-[acyl-carrier-protein] synthase II (EC 2.3.1.179). Genes: SAMN04487908_14510 (A0A1M6PC74)
  a fatty acyl-[ACP] + malonyl-[ACP] + H(+) = a 3-oxoacyl-[ACP] + holo-[ACP] + CO2 [RHEA:22836]
  (9Z)-hexadecenoyl-[ACP] + malonyl-[ACP] + H(+) = 3-oxo-(11Z)-octadecenoyl-[ACP] + holo-[ACP] + CO2 [RHEA:55040]
Other members. Genes: SAMN04487908_10319 (A0A1M6BPD1), acpP (SAMN04487908_12120, A0A1M6KRX4), acpP (SAMN04487908_1459, A0A1M6PBY6)
